Organism: Aquilegia oxysepala
Source: MapMan bin assignment (PLAZA 5.0)

Genes assigned to this bin (2):
- Aqoxy4G01810
- Aqoxy6G02339

MapMan bin: Cell wall organisation > pectin > rhamnogalacturonan I > modification and degradation > rhamnogalacturonan-I galactose oxidase (RUBY)
Identifier: 21.3.2.2.1
Parent bin: Cell wall organisation > pectin > rhamnogalacturonan I > modification and degradation
